Tetrahydrofolate interconversion in Thioflexithrix psekupsensis

Class: One-carbon metabolism. Proteins placed by automatic annotation (unreviewed entries).

Member: glycine hydroxymethyltransferase (EC 2.1.2.1). Genes: glyA (TPSD3_10415, A0A251X636)
  (6R)-5,10-methylene-5,6,7,8-tetrahydrofolate + glycine + H2O = (6S)-5,6,7,8-tetrahydrofolate + L-serine [RHEA:15481]
Member: methylenetetrahydrofolate reductase (NADH) (EC 1.5.1.54); methylenetetrahydrofolate reductase [NAD(P)H] (EC 1.5.1.20). Genes: TPSD3_07315 (A0A251X818)
  (6S)-5-methyl-5,6,7,8-tetrahydrofolate + NAD(+) = (6R)-5,10-methylene-5,6,7,8-tetrahydrofolate + NADH + H(+) [RHEA:19821]
Member: methenyltetrahydrofolate cyclohydrolase (EC 3.5.4.9); methylenetetrahydrofolate dehydrogenase (NADP(+)) (EC 1.5.1.5). Genes: folD (TPSD3_08145, A0A251X9L6)
  (6R)-5,10-methenyltetrahydrofolate + H2O = (6R)-10-formyltetrahydrofolate + H(+) [RHEA:23700]
  (6R)-5,10-methylene-5,6,7,8-tetrahydrofolate + NADP(+) = (6R)-5,10-methenyltetrahydrofolate + NADPH [RHEA:22812]
